L-cysteine biosynthesis in Caldicellulosiruptor saccharolyticus DSM 8903

Class: Amino-acid biosynthesis. Proteins placed by automatic annotation (unreviewed entries).

Sub-pathway: L-cysteine from L-serine
Step 1 of 2: serine O-acetyltransferase (EC 2.3.1.30). Genes: Csac_0707 (A4XHE1)
  L-serine + acetyl-CoA = O-acetyl-L-serine + CoA [RHEA:24560]
Step 2 of 2: cysteine synthase (EC 2.5.1.47). Genes: Csac_1736 (A4XK88)
  O-acetyl-L-serine + hydrogen sulfide = L-cysteine + acetate [RHEA:14829]
